Lipoprotein biosynthesis (signal peptide cleavage) in Alkalibacter saccharofermentans DSM 14828

Class: Protein modification. Proteins placed by automatic annotation (unreviewed entries).

Other members. Genes: lspA (SAMN02746064_01827, A0A1M4YNM2), lspA (SAMN02746064_02092, A0A1M4ZN41)
